DNA replication - Staphylococcus kloosii
KEGG pathway skl03030
Organism: Staphylococcus kloosii (Prokaryotes > Bacteria > Bacilli > Staphylococcus)
Derived from the reference map by orthology, which does not show that the pathway is active here.
Class: Genetic Information Processing > Replication and repair

A complex network of interacting proteins and enzymes is required for DNA replication. Generally, DNA replication follows a multistep enzymatic pathway. At the DNA replication fork, a DNA helicase (DnaB or MCM complex) precedes the DNA synthetic machinery and unwinds the duplex parental DNA in cooperation with the SSB or RPA. On the leading strand, replication occurs continuously in a 5 to 3 direction, whereas on the lagging strand, DNA replication occurs discontinuously by synthesis and joining of short Okazaki fragments. In prokaryotes, the leading strand replication apparatus consists of a DNA polymerase (pol III core), a sliding clamp (beta), and a clamp loader (gamma delta complex). The DNA primase (DnaG) is needed to form RNA primers. Normally, during replication of the lagging-strand DNA template, an RNA primer is removed either by an RNase H or by the 5 to 3 exonuclease activity of DNA pol I, and the DNA ligase joins the Okazaki fragments. In eukaryotes, three DNA polymerases (alpha, delta, and epsilon) have been identified. DNA primase forms a permanent complex with DNA polymerase alpha. PCNA and RFC function as a clamp and a clamp loader. FEN 1 and RNase H1 remove the RNA from the Okazaki fragments and DNA ligase I joins the DNA.

## Genes
- C7J89_06015: DNA polymerase III subunit epsilon [K02342; EC 2.7.7.7]
- C7J89_07415: DNA polymerase III subunit alpha [K02337; EC 2.7.7.7]
- polC (C7J89_09480): PolC-type DNA polymerase III [K03763; EC 2.7.7.7]
- C7J89_00280: DNA polymerase III subunit gamma/tau [K02343; EC 2.7.7.7]
- C7J89_00235: DNA polymerase III subunit delta' [K02341; EC 2.7.7.7]
- C7J89_07945: DNA polymerase III subunit delta [K02340; EC 2.7.7.7]
- C7J89_01475: DNA polymerase III subunit beta [K02338; EC 2.7.7.7]
- C7J89_01550: replicative DNA helicase [K02314; EC 5.6.2.3]
- C7J89_08065: DNA primase [K02316; EC 2.7.7.101]
- C7J89_01025: single-stranded DNA-binding protein [K03111]
- C7J89_05490: single-stranded DNA-binding protein [K03111]
- C7J89_10780: single-stranded DNA-binding protein [K03111]
- C7J89_08625: ribonuclease H [K03469; EC 3.1.26.4]
- C7J89_09570: ribonuclease HII [K03470; EC 3.1.26.4]
- C7J89_10065: ribonuclease HIII [K03471; EC 3.1.26.4]
- C7J89_07470: DNA polymerase I [K02335; EC 2.7.7.7]
- ligA (C7J89_05970): NAD-dependent DNA ligase LigA [K01972; EC 6.5.1.2]
